Arginine biosynthesis - Quillaja saponaria (soapbark tree)
KEGG pathway qsa00220
Organism: Quillaja saponaria (soapbark tree) (Eukaryotes > Plants > Eudicots > Quillaja family)
Genes are placed on KEGG's reference pathway by orthology. The organism may not use every step.
Class: Metabolism > Amino acid metabolism

Ornithine biosynthesis, glutamate => ornithine (module M00028, complete in this genome):
Step 1: L-Glutamate => N-Acetyl-L-glutamate. Acetyl-CoA + L-Glutamate <=> CoA + N-Acetyl-L-glutamate (R00259, EC 2.3.1.1). Catalysed by glutamate N-acetyltransferase / amino-acid N-acetyltransferase: O6P43_010397; amino-acid N-acetyltransferase: O6P43_033917, O6P43_024533, O6P43_024541.
Step 2: N-Acetyl-L-glutamate => N-Acetyl-L-glutamate 5-phosphate. ATP + N-Acetyl-L-glutamate <=> ADP + N-Acetyl-L-glutamate 5-phosphate (R02649, EC 2.7.2.8). Catalysed by acetylglutamate kinase: O6P43_019378.
Step 3: N-Acetyl-L-glutamate 5-phosphate => N-Acetyl-L-glutamate 5-semialdehyde. N-Acetyl-L-glutamate 5-semialdehyde + Orthophosphate + NADP+ <=> N-Acetyl-L-glutamate 5-phosphate + NADPH + H+ (R03443, EC 1.2.1.38). Catalysed by N-acetyl-gamma-glutamyl-phosphate reductase: O6P43_030998, O6P43_006461.
Step 4: N-Acetyl-L-glutamate 5-semialdehyde => N-Acetylornithine. N-Acetylornithine + 2-Oxoglutarate <=> N-Acetyl-L-glutamate 5-semialdehyde + L-Glutamate (R02283, EC 2.6.1.11). Catalysed by acetylornithine aminotransferase: O6P43_029344.
Step 5: N-Acetylornithine => L-Ornithine. N-Acetylornithine + H2O <=> Acetate + L-Ornithine (R00669, EC 3.5.1.14, 3.5.1.16). Catalysed by acetylornithine deacetylase: O6P43_024485; aminoacylase: O6P43_026181, O6P43_019738, O6P43_032259, O6P43_032262. Alternatively: N-Acetylornithine + L-Glutamate <=> L-Ornithine + N-Acetyl-L-glutamate (R02282, EC 2.3.1.35). Catalysed by glutamate N-acetyltransferase / amino-acid N-acetyltransferase: O6P43_010397.

Arginine biosynthesis, ornithine => arginine (module M00844, complete in this genome):
Step 1: Carbamoyl phosphate + L-Ornithine => L-Citrulline. Carbamoyl phosphate + L-Ornithine <=> Orthophosphate + L-Citrulline (R01398, EC 2.1.3.3). Catalysed by ornithine carbamoyltransferase: O6P43_019951, O6P43_014985.
Step 2: L-Citrulline + L-Aspartate => N-(L-Arginino)succinate. ATP + L-Citrulline + L-Aspartate <=> AMP + Diphosphate + N-(L-Arginino)succinate (R01954, EC 6.3.4.5). Catalysed by argininosuccinate synthase: O6P43_030742, O6P43_022567.
Step 3: N-(L-Arginino)succinate => L-Arginine + Fumarate. N-(L-Arginino)succinate <=> Fumarate + L-Arginine (R01086, EC 4.3.2.1). Catalysed by argininosuccinate lyase: O6P43_019563, O6P43_015391.

Ornithine-ammonia cycle (module M00978, partly present):
Step 1: Ammonia => L-Glutamine. ATP + L-Glutamate + Ammonia <=> ADP + Orthophosphate + L-Glutamine (R00253, EC 6.3.1.2). Catalysed by glutamine synthetase: O6P43_008463, O6P43_003455, O6P43_020570, O6P43_014276, O6P43_021647, O6P43_005220, O6P43_032321.
Step 2: L-Glutamine => Carbamoyl phosphate. 2 ATP + L-Glutamine + HCO3- + H2O <=> 2 ADP + Orthophosphate + L-Glutamate + Carbamoyl phosphate (R00575, EC 6.3.5.5). Catalysed by carbamoyl-phosphate synthase large subunit: O6P43_000292, O6P43_028334; carbamoyl-phosphate synthase small subunit: O6P43_030366, O6P43_023333.
Step 3: Carbamoyl phosphate => L-Citrulline. Reaction R01398 (O6P43_019951, O6P43_014985), as in step 1 of module M00844.
Step 4: L-Citrulline => N-(L-Arginino)succinate. Reaction R01954 (O6P43_030742, O6P43_022567), as in step 2 of module M00844.
Step 5: N-(L-Arginino)succinate => L-Arginine. Reaction R01086 (O6P43_019563, O6P43_015391), as in step 3 of module M00844.
Step 6: L-Arginine => CO2 + Ammonia. Reaction R13308. No gene is listed for this step.

Further reactions:
  N-Acetyl-L-citrulline => L-Citrulline. N-Acetyl-L-citrulline + H2O <=> Acetate + L-Citrulline (R09107, EC 3.5.1.16). Catalysed by acetylornithine deacetylase: O6P43_024485.
  L-Arginine => L-Ornithine + Urea. L-Arginine + H2O <=> L-Ornithine + Urea (R00551, EC 3.5.3.1). Catalysed by arginase: O6P43_017427, O6P43_027072.
  L-Glutamate <=> Ammonia. L-Glutamate + NAD+ + H2O <=> 2-Oxoglutarate + Ammonia + NADH + H+ (R00243, EC 1.4.1.3). Catalysed by glutamate dehydrogenase (NAD(P)+): O6P43_034028, O6P43_024416, O6P43_008767, O6P43_004867, O6P43_006165.
  L-Glutamate <=> Ammonia. L-Glutamate + NADP+ + H2O <=> 2-Oxoglutarate + Ammonia + NADPH + H+ (R00248, EC 1.4.1.3, 1.4.1.4). Catalysed by glutamate dehydrogenase (NAD(P)+): O6P43_034028, O6P43_024416, O6P43_008767, O6P43_004867, O6P43_006165; glutamate dehydrogenase (NADP+): O6P43_018277, O6P43_027670.
  L-Arginine <=> L-Citrulline. 2 L-Arginine + 4 Oxygen + 3 NADPH + 3 H+ <=> 2 Nitric oxide + 2 L-Citrulline + 3 NADP+ + 4 H2O (R00557, EC 1.14.13.39). Catalysed by nitric oxide-associated protein 1, plant: O6P43_029844.
  L-Glutamine => Ammonia. L-Glutamine + H2O <=> L-Glutamate + Ammonia (R00256, EC 6.3.5.5). Catalysed by carbamoyl-phosphate synthase large subunit: O6P43_000292, O6P43_028334; carbamoyl-phosphate synthase small subunit: O6P43_030366, O6P43_023333.
  Urea => Ammonia + HCO3-. Urea + 2 H2O <=> HCO3- + 2 Ammonia (R13420, EC 3.5.1.5). Catalysed by urease: O6P43_030575.
  2-Oxoglutarate => L-Glutamate. L-Alanine + 2-Oxoglutarate <=> Pyruvate + L-Glutamate (R00258, EC 2.6.1.2). Catalysed by alanine transaminase: O6P43_027480, O6P43_018473; glutamate--glyoxylate aminotransferase: O6P43_025253, O6P43_033206.
  2-Oxoglutarate => L-Glutamate. L-Aspartate + 2-Oxoglutarate <=> Oxaloacetate + L-Glutamate (R00355, EC 2.6.1.1). Catalysed by aspartate aminotransferase, chloroplastic: O6P43_019254; aspartate aminotransferase, cytoplasmic: O6P43_019293, O6P43_015526, O6P43_015527; aspartate aminotransferase, mitochondrial: O6P43_000833.

Compounds on the reference map, across all species:
CO2; Ammonia; L-Glutamate; 2-Oxoglutarate; L-Aspartate; L-Arginine; L-Glutamine; L-Ornithine; Urea; Fumarate; Carbamoyl phosphate; L-Citrulline; N-Acetylornithine; N-Acetyl-L-glutamate; Urea-1-carboxylate; N-Acetyl-L-glutamate 5-semialdehyde; N-(L-Arginino)succinate; N-Acetyl-L-glutamate 5-phosphate; N-Acetyl-L-citrulline; LysW-L-glutamate; LysW-L-glutamyl 5-phosphate; LysW-L-glutamate 5-semialdehyde; LysW-L-ornithine

Modules complete in this genome:
  Ornithine biosynthesis, glutamate => ornithine (M00028)
  Arginine biosynthesis, ornithine => arginine (M00844)

Related pathways:
  Citrate cycle (TCA cycle); Pyrimidine metabolism; Alanine, aspartate and glutamate metabolism; Arginine and proline metabolism; D-Amino acid metabolism; Nitrogen metabolism
